EMBL GEMs Methylobacillus glycogenes JCM 2850: NAD Metabolism
Organism: Methylobacillus glycogenes JCM 2850
5 reactions and 3 genes.
The model file names no subsystems; reactions are grouped by the subsystem or pathway that their identifiers have in BiGG, VMH, KEGG or MetaCyc, so a group may be only a fragment of its pathway.

reaction | equation | compartment | EC | gene rule | PMID
Nicotinate-mononucleotide adenylyltransferase | ATP + Deamino-NAD+ + L-Glutamine + H2O -> AMP + L-Glutamate + H+ + NAD+ + Diphosphate | cytosol | 6.3.5.1 | WP_025870598.1 | -
Nicotinamide ribonucleotide phosphohydrolase | H2O + NMN -> Phosphate + N Ribosylnicotinamide C11H15N2O5 | cytosol | 3.1.3.5 | WP_025872682.1 or WP_081775091.1 | -
Nucleotide phosphatase | H+ + Nicotinate + Alpha-D-Ribose 1-phosphate -> Phosphate + Nicotinate D-ribonucleoside | cytosol | 2.4.2.1 | - | -
Nicotinate D-ribonucleotide synthase (ATP) | ATP + Nicotinate D-ribonucleoside -> ADP + H+ + Nicotinate D-ribonucleotide | cytosol | 2.7.1.173 | WP_025872682.1 | -
5'-nucleotidase | H2O + Nicotinate D-ribonucleotide -> Phosphate + Nicotinate D-ribonucleoside | cytosol | 3.1.3.5 | WP_081775091.1 | -